Reactions with no subsystem in Moraxella osloensis CCUG 350
Subsystem of EMBL GEMs Moraxella osloensis CCUG 350, a genome-scale metabolic model of Moraxella osloensis CCUG 350. It holds 18 reactions and 14 genes.

- NAD+ + 1-Propanol <=> H+ + NADH + Propanal in the cytosol. Alcohol dehydrogenase (propanol) (EC 1.1.1.202), encoded by mdh [WP_062330084_1].
- Arsenate + Reduced thioredoxin => Arsenite + H2O + Oxidized thioredoxin in the cytosol. Arsenate reductase (thioredoxin) (EC 1.20.4.4), encoded by WP_082741453.1.
- O-Acetyl-L-serine + Thiosulfate => Acetate + S-Sulfo-L-cysteine in the cytosol. CYSS2 (EC 2.5.1.47), encoded by cysM [WP_062333244_1].
- 2 Reduced glutathione + S-Sulfo-L-cysteine <=> L-Cysteine + Oxidized glutathione + H+ + Sulfite in the cytosol. SCYSSL, no gene assigned.
- 0.000215957 10-Formyltetrahydrofolate + 0.497466 L-Alanine + 0.000215957 S-Adenosyl-L-methionine + 0.286451 L-Arginine + 0.233442 L-Asparagine + 0.233442 L-Aspartate + 52.4155 ATP + 0.00504062 Calcium + 0.00504062 Chloride + 0.000557809 CoA + 9.68419e-05 Co2+ + 0.129292 CTP + 0.000686609 Cu2+ + 0.0886878 L-Cysteine + 0.0253397 DATP + 0.0261638 DCTP + 0.0261638 DGTP + 0.0253397 DTTP + 0.000215957 FAD + 0.00650293 Fe2+ + 0.00756142 Fe3+ + 0.254849 L-Glutamine + 0.254849 L-Glutamate + 0.59329 Glycine + 0.208303 GTP + 47.0666 H2O + 0.0917461 L-Histidine + 0.281354 L-Isoleucine + 0.189029 Potassium + 0.436303 L-Leucine + 0.332324 L-Lysine + 0.148832 L-Methionine + 0.00840103 Magnesium + 0.000215957 5,10-Methylenetetrahydrofolate + 0.000669178 Mn2+ + 9.68419e-05 Menaquinol 8 + 0.00177318 NAD+ + 0.000432883 NADP+ + 0.179414 L-Phenylalanine + 0.214074 L-Proline + 0.000215957 Pyridoxal 5'-phosphate + 0.000215957 Riboflavin + 0.208977 L-Serine + 0.004201 Sulfate + 0.000215957 5,6,7,8-Tetrahydrofolate + 0.000215957 Thiamine diphosphate + 0.245675 L-Threonine + 0.0550478 L-Tryptophan + 0.133541 L-Tyrosine + 0.0968419 Undecaprenyl-diphospho-N-acetylmuramoyl-(N-acetylglucosamine)-L-ala-D-glu-meso-2,6-diaminopimeloyl-D-ala-D-ala + 0.139553 UTP + 0.409798 L-Valine + 0.000330231 Zinc => 52.2462 ADP + 52.2462 H+ + 52.242 Phosphate + 0.749462 Diphosphate in the cytosol. Biomass reaction, no gene assigned.
- (S)-3-Hydroxydodecanoyl-CoA <=> H2O + Trans Dodec 2 enoyl CoA in the cytosol. 3 hydroxyacyl CoA dehydratase  3 hydroxydodecanoyl CoA, encoded by AXE82_RS00505 [WP_062330219_1] or WP_062334869.1.
- Reduced FMN + NADP+ => FMN + H+ + NADPH in the cytosol. NAD(P)H-flavin oxidoreductase (EC 1.5.1.39), encoded by msuE [WP_062332009_1].
- Glutaredoxin (oxidized) + 2 Reduced glutathione => Glutaredoxin (reduced) + Oxidized glutathione in the cytosol. Glutaredoxin reductase (EC 1.8.4.2), encoded by grxD [WP_007116440_1] or grxC [WP_062331166_1] or AXE82_RS07090 [WP_062333016_1].
- Oxidized glutathione + 2 H2O <=> 2 Reduced glutathione + Hydrogen peroxide in the extracellular space. Glutathione peroxidase, encoded by AXE82_RS09170 [WP_062333916_1].
- Acetoacetyl-CoA + H+ + NADH <=> NAD+ + S 3 Hydroxybutyryl CoA in the cytosol. 3 hydroxyacyl CoA dehydrogenase  acetoacetyl CoA, encoded by AXE82_RS09425 [WP_062334038_1].
- S 3 Hydroxybutyryl CoA <=> Crotonoyl-CoA + H2O in the cytosol. 3 hydroxyacyl CoA dehydratase  3 hydroxybutanoyl CoA, encoded by AXE82_RS00505 [WP_062330219_1] or WP_062334869.1.
- 3-Oxohexanoyl-CoA + CoA => Acetyl-CoA + Butanoyl-CoA in the cytosol. 3-ketoacyl-CoA thiolase (EC 2.3.1.9), encoded by AXE82_RS02005 [WP_062330778_1] or AXE82_RS04445 [WP_062331887_1] or fadA [WP_062331903_1].
- Acetoacetyl-CoA + Acetyl-CoA + H2O => CoA + H+ + Hydroxymethylglutaryl CoA in the cytosol. Hydroxymethylglutaryl CoA synthase (ir) (EC 2.3.3.10), no gene assigned.
- 3-Oxooctanoyl-CoA + CoA => Acetyl-CoA + Hexanoyl-CoA (n-C6:0CoA) in the cytosol. 3-ketoacyl-CoA thiolase (EC 2.3.1.9), encoded by AXE82_RS02005 [WP_062330778_1] or fadA [WP_062331903_1].
- 3-Oxodecanoyl-CoA + CoA => Acetyl-CoA + Octanoyl-CoA (n-C8:0CoA) in the cytosol. 3-ketoacyl-CoA thiolase (EC 2.3.1.9), encoded by AXE82_RS02005 [WP_062330778_1] or fadA [WP_062331903_1].
- 3-Oxododecanoyl-CoA + CoA => Acetyl-CoA + Decanoyl-CoA (n-C10:0CoA) in the cytosol. 3-ketoacyl-CoA thiolase (EC 2.3.1.9), encoded by AXE82_RS02005 [WP_062330778_1] or fadA [WP_062331903_1].
- 3-Oxotetradecanoyl-CoA + CoA => Acetyl-CoA + Dodecanoyl-CoA (n-C12:0CoA) in the cytosol. 3-ketoacyl-CoA thiolase (EC 2.3.1.9), encoded by AXE82_RS02005 [WP_062330778_1] or fadA [WP_062331903_1].
- 3-Oxohexadecanoyl-CoA + CoA => Acetyl-CoA + Tetradecanoyl-CoA (n-C14:0CoA) in the cytosol. 3-ketoacyl-CoA thiolase (EC 2.3.1.9), encoded by AXE82_RS02005 [WP_062330778_1] or fadA [WP_062331903_1].